# Bacterial secretion system - Candidatus Planktophila sulfonica
KEGG pathway psuf03070
Organism: Candidatus Planktophila sulfonica (Prokaryotes > Bacteria > Actinomycetota > Planktophila)
Derived from the reference map by orthology, which does not show that the pathway is active here.
Class: Environmental Information Processing > Membrane transport

[Genes]
- A1sIA56_03595: preprotein translocase subunit SecD [K03072]
- A1sIA56_03590: preprotein translocase subunit SecF [K03074]
- A1sIA56_05670: preprotein translocase subunit SecE [K03073]
- A1sIA56_02975: preprotein translocase subunit SecG [K03075]
- A1sIA56_05495: preprotein translocase subunit SecY [K03076]
- A1sIA56_06880: YidC/Oxa1 family membrane protein insertase [K03217]
- A1sIA56_04945: preprotein translocase subunit SecA [K03070; EC 7.4.2.8]
- A1sIA56_04210: fused signal recognition particle receptor [K03110]
- A1sIA56_04190: signal recognition particle subunit SRP54 [K03106; EC 3.6.5.4]
- A1sIA56_03285: sec-independent protein translocase protein TatA [K03116]
- A1sIA56_05075: sec-independent protein translocase protein TatB [K03117]
- A1sIA56_03280: sec-independent protein translocase protein TatC [K03118]
